Pathway: Selenocompound metabolism - Methylocystis heyeri
KEGG pathway mhey00450
Organism: Methylocystis heyeri (Prokaryotes > Bacteria > Alphaproteobacteria > Methylocystis)
Genes are placed on KEGG's reference pathway by orthology. The organism may not use every step.
Only part of this genome's gene assignments is listed here.
Class: Metabolism > Metabolism of other amino acids

Reactions
* L-Selenocysteine => L-Alanine + Hydrogen selenide. L-Selenocysteine + Reduced acceptor <=> Hydrogen selenide + L-Alanine + Acceptor (R03599, EC 4.4.1.16). Catalysed by cysteine desulfurase / selenocysteine lyase: sufS (H2LOC_001090), sufS (H2LOC_001905).
* Selenate => Adenylyl selenate. ATP + Selenate <=> Diphosphate + Adenylyl selenate (R04929, EC 2.7.7.4). Catalysed by sulfate adenylyltransferase subunit 1: cysN (H2LOC_006430); sulfate adenylyltransferase subunit 2: cysD (H2LOC_006435).
* L-Selenocystathionine => Selenohomocysteine. L-Selenocystathionine + H2O <=> Selenohomocysteine + Ammonia + Pyruvate (R04941, EC 4.4.1.13). Catalysed by cysteine-S-conjugate beta-lyase: metC (H2LOC_004165).
* Selenohomocysteine => L-Selenomethionine. Selenohomocysteine + 5-Methyltetrahydropteroyltri-L-glutamate <=> L-Selenomethionine + Tetrahydropteroyltri-L-glutamate (R09365, EC 2.1.1.13). Catalysed by 5-methyltetrahydrofolate--homocysteine methyltransferase: metH (H2LOC_016250).
* L-Selenomethionine => Methaneselenol. L-Selenomethionine + H2O <=> Methaneselenol + Ammonia + 2-Oxobutanoate (R04770, EC 4.4.1.11). Catalysed by methionine-gamma-lyase: H2LOC_016435, H2LOC_020710.
* L-Selenomethionine => Selenomethionyl-tRNA(Met). ATP + L-Selenomethionine + tRNA(Met) <=> AMP + Diphosphate + Selenomethionyl-tRNA(Met) (R04773, EC 6.1.1.10). Catalysed by methionyl-tRNA synthetase: H2LOC_004450.
* Selenite => Hydrogen selenide. Hydrogen selenide + 3 NADP+ + 3 H2O <=> Selenite + 3 NADPH + 5 H+ (R03596, EC 1.8.1.9). Catalysed by thioredoxin reductase (NADPH): trxB (H2LOC_012545), H2LOC_018565.
* Methylselenic acid => Methaneselenol. 2 NADPH + 2 H+ + Methylselenic acid <=> 2 NADP+ + 2 H2O + Methaneselenol (R09372, EC 1.8.1.9). Catalysed by thioredoxin reductase (NADPH): trxB, H2LOC_018565.
